EMBL GEMs Gracilimonas tropica DSM 19535: Aromatic Compounds Degradation, B Ketoadipate pathway
Organism: Gracilimonas tropica DSM 19535
5 reactions and 1 gene.
The model file names no subsystems; reactions are grouped by the subsystem or pathway that their identifiers have in BiGG, VMH, KEGG or MetaCyc, so a group may be only a fragment of its pathway.

1. Dehydroshikimate dehydratase (DHSKDH), EC 4.2.1.118
   3-Dehydroshikimate => H2O + 3,4-Dihydroxybenzoate  (cytosol)

2. Protocatechuate 3 4 dioxygenase (PCADYOX), EC 1.13.11.3
   O2 + 3,4-Dihydroxybenzoate => 2 H+ + Cis,cis-Butadiene-1,2,4-tricarboxylate  (cytosol)

3. MUCCY kt (MUCCY_kt), EC 5.5.1.2
   H+ + Cis,cis-Butadiene-1,2,4-tricarboxylate => 4-Carboxymuconolactone  (cytosol)

4. 3-oxoadipate enol-lactone hydrolase (OXOAEL), EC 3.1.1.24
   H2O + 5-Oxo-4,5-dihydrofuran-2-acetate => H+ + 3-Oxoadipate  (cytosol)
   Genes: WP_020403020.1

5. 3-oxoadipate CoA-transferase (3OADPCOAT), EC 2.8.3.6
   Succinyl-CoA + 3-Oxoadipate => 3-Oxoadipyl-CoA + Succinate  (cytosol)